Pyruvate fermentation to lactate in Cutibacterium porci

Class: Fermentation. Proteins placed by automatic annotation (unreviewed entries).

Sub-pathway: (S)-lactate from pyruvate
Step 1 of 1: L-lactate dehydrogenase (EC 1.1.1.27). Genes: ldh (FYJ43_06820, A0A7K0J7P0)
  (S)-lactate + NAD(+) = pyruvate + NADH + H(+) [RHEA:23444]
